Organism: Homo sapiens

Components:
- ZBTB5 (Zinc finger and BTB domain-containing protein 5, UniProt O15062)
- WDR62 (WD repeat-containing protein 62, UniProt O43379)
- MAPKBP1 (Mitogen-activated protein kinase-binding protein 1, UniProt O60336)
- FGD6 (FYVE, RhoGEF and PH domain-containing protein 6, UniProt Q6ZV73)
- MAPKAP1 (Target of rapamycin complex 2 subunit MAPKAP1, UniProt Q9BPZ7)

hu.MAP: huMAP3_11350.1
Evidence: machine learning method evidence used in automatic assertion (ECO:0008004)

Complex: Predicted complex FGD6-MAPKAP1-MAPKBP1-WDR62 and others
Complex Portal accession: CPX-20802